Protoheme biosynthesis in Petasospora fabianii

Class: Porphyrin-containing compound metabolism. Proteins placed by automatic annotation (unreviewed entries).

Sub-pathway: protoheme from protoporphyrin-IX
Step 1 of 1: protoporphyrin ferrochelatase (EC 4.98.1.1). Genes: BON22_3069 (A0A1V2L8D8)
  heme b + 2 H(+) = protoporphyrin IX + Fe(2+) [RHEA:22584]
